Organism: Dioscorea dumetorum
Source: MapMan bin assignment (PLAZA 5.0)

Component VPS23 (2):
DDU625G0013, DDU556G1229

Component VPS28 (2):
DDU191G0015, DDU274G0422

Component VPS37 (2):
DDU584G0020, DDU689G0156

Auxiliary VPS23-interacting component SH3P2 (1):
DDU002G0491

MapMan bin: Vesicle trafficking > endocytic trafficking > ESCRT-mediated sorting > ESCRT-I complex
Identifier: 22.4.1.1
Parent bin: Vesicle trafficking > endocytic trafficking > ESCRT-mediated sorting
Child terms with annotated genes: Vesicle trafficking > endocytic trafficking > ESCRT-mediated sorting > ESCRT-I complex > component VPS23 (2); Vesicle trafficking > endocytic trafficking > ESCRT-mediated sorting > ESCRT-I complex > component VPS28 (2); Vesicle trafficking > endocytic trafficking > ESCRT-mediated sorting > ESCRT-I complex > component VPS37 (2); Vesicle trafficking > endocytic trafficking > ESCRT-mediated sorting > ESCRT-I complex > auxiliary VPS23-interacting component SH3P2 (1)
